Lipoprotein biosynthesis (N-acyl transfer) in Vibrio brasiliensis LMG 20546

Class: Protein modification. Proteins placed by automatic annotation (unreviewed entries).

Member: apolipoprotein N-acyltransferase (EC 2.3.1.269). Genes: lnt (VIBR0546_09694, E8M0N0)
  N-terminal S-1,2-diacyl-sn-glyceryl-L-cysteinyl-[lipoprotein] + a glycerophospholipid = N-acyl-S-1,2-diacyl-sn-glyceryl-L-cysteinyl-[lipoprotein] + a 2-acyl-sn-glycero-3-phospholipid + H(+) [RHEA:48228]
